# Peptidoglycan biosynthesis - Helicobacter typhlonius
KEGG pathway hty00550
Organism: Helicobacter typhlonius (Prokaryotes > Bacteria > Campylobacterota > Helicobacter)
The steps and any description are KEGG's general ones. This genome's genes are matched to them by orthology.
Class: Metabolism > Glycan biosynthesis and metabolism

Peptidoglycan is a macromolecule made of long aminosugar strands cross-linked by short peptides. It forms the cell wall in bacteria surrounding the cytoplasmic membrane. The glycan strands are typically comprised of repeating N-acetylglucosamine (GlcNAc) and N-acetylmuramic acid (MurNAc) disaccharides. Each MurNAc is linked to a peptide of three to five amino acid residues. Disaccharide subunits are first assembled on the cytoplasmic side of the bacterial membrane on a polyisoprenoid anchor (lipid I and II). Polymerization of disaccharide subunits by transglycosylases and cross-linking of glycan strands by transpeptidases occur on the other side of the membrane. Bacterial cell wall biosynthesis inhibitors form a major class of antibiotics.

## Reactions
UDP-N-acetyl-alpha-D-glucosamine => UDP-N-acetyl-3-(1-carboxyvinyl)-D-glucosamine. Phosphoenolpyruvate + UDP-N-acetyl-alpha-D-glucosamine <=> UDP-N-acetyl-3-(1-carboxyvinyl)-D-glucosamine + Orthophosphate (R00660, EC 2.5.1.7). Catalysed by UDP-N-acetylglucosamine 1-carboxyvinyltransferase: BN2458_PEG1525.
UDP-N-acetyl-3-(1-carboxyvinyl)-D-glucosamine => UDP-N-acetylmuramate. UDP-N-acetylmuramate + NAD+ <=> UDP-N-acetyl-3-(1-carboxyvinyl)-D-glucosamine + NADH + H+ (R03191, EC 1.3.1.98). Catalysed by UDP-N-acetylmuramate dehydrogenase: BN2458_PEG0516.
UDP-N-acetylmuramate => UDP-N-acetylmuramoyl-L-alanine. ATP + UDP-N-acetylmuramate + L-Alanine <=> ADP + Orthophosphate + UDP-N-acetylmuramoyl-L-alanine (R03193, EC 6.3.2.8). Catalysed by UDP-N-acetylmuramate--alanine ligase: BN2458_PEG1337.
UDP-N-acetylmuramoyl-L-alanine => UDP-N-acetylmuramoyl-L-alanyl-D-glutamate. ATP + UDP-N-acetylmuramoyl-L-alanine + D-Glutamate <=> ADP + Orthophosphate + UDP-N-acetylmuramoyl-L-alanyl-D-glutamate (R02783, EC 6.3.2.9). Catalysed by UDP-N-acetylmuramoylalanine--D-glutamate ligase: BN2458_PEG2010.
UDP-N-acetylmuramoyl-L-alanyl-gamma-D-glutamyl-L-lysine + D-Alanyl-D-alanine => UDPMurNAc(oyl-L-Ala-D-gamma-Glu-L-Lys-D-Ala-D-Ala). ATP + UDP-N-acetylmuramoyl-L-alanyl-gamma-D-glutamyl-L-lysine + D-Alanyl-D-alanine <=> ADP + Orthophosphate + UDPMurNAc(oyl-L-Ala-D-gamma-Glu-L-Lys-D-Ala-D-Ala) (R04573, EC 6.3.2.10). Catalysed by UDP-N-acetylmuramoyl-tripeptide--D-alanyl-D-alanine ligase: BN2458_PEG1220.
UDPMurNAc(oyl-L-Ala-D-gamma-Glu-L-Lys-D-Ala-D-Ala) + di-trans,poly-cis-Undecaprenyl phosphate => MurAc(oyl-L-Ala-D-gamma-Glu-L-Lys-D-Ala-D-Ala)-diphospho-undecaprenol. UDPMurNAc(oyl-L-Ala-D-gamma-Glu-L-Lys-D-Ala-D-Ala) + di-trans,poly-cis-Undecaprenyl phosphate <=> UMP + MurAc(oyl-L-Ala-D-gamma-Glu-L-Lys-D-Ala-D-Ala)-diphospho-undecaprenol (R05629, EC 2.7.8.13). Catalysed by phospho-N-acetylmuramoyl-pentapeptide-transferase: BN2458_PEG2009.
MurAc(oyl-L-Ala-D-gamma-Glu-L-Lys-D-Ala-D-Ala)-diphospho-undecaprenol => Undecaprenyl-diphospho-N-acetylmuramoyl-(N-acetylglucosamine)-L-alanyl-gamma-D-glutamyl-L-lysyl-D-alanyl-D-alanine. MurAc(oyl-L-Ala-D-gamma-Glu-L-Lys-D-Ala-D-Ala)-diphospho-undecaprenol + UDP-N-acetyl-alpha-D-glucosamine <=> Undecaprenyl-diphospho-N-acetylmuramoyl-(N-acetylglucosamine)-L-alanyl-gamma-D-glutamyl-L-lysyl-D-alanyl-D-alanine + UDP (R05662, EC 2.4.1.227). Catalysed by UDP-N-acetylglucosamine--N-acetylmuramyl-(pentapeptide) pyrophosphoryl-undecaprenol N-acetylglucosamine transferase: BN2458_PEG0243.
UDP-N-acetylmuramoyl-L-alanyl-D-glutamate => UDP-N-acetylmuramoyl-L-alanyl-gamma-D-glutamyl-meso-2,6-diaminopimelate. ATP + UDP-N-acetylmuramoyl-L-alanyl-D-glutamate + meso-2,6-Diaminoheptanedioate <=> ADP + Orthophosphate + UDP-N-acetylmuramoyl-L-alanyl-gamma-D-glutamyl-meso-2,6-diaminopimelate (R02788, EC 6.3.2.13). Catalysed by UDP-N-acetylmuramoyl-L-alanyl-D-glutamate--2,6-diaminopimelate ligase: BN2458_PEG1001, BN2458_PEG1009, BN2458_PEG1017.
UDP-N-acetylmuramoyl-L-alanyl-gamma-D-glutamyl-meso-2,6-diaminopimelate + D-Alanyl-D-alanine => UDP-N-acetylmuramoyl-L-alanyl-D-glutamyl-6-carboxy-L-lysyl-D-alanyl-D-alanine. ATP + UDP-N-acetylmuramoyl-L-alanyl-gamma-D-glutamyl-meso-2,6-diaminopimelate + D-Alanyl-D-alanine <=> ADP + Orthophosphate + UDP-N-acetylmuramoyl-L-alanyl-D-glutamyl-6-carboxy-L-lysyl-D-alanyl-D-alanine (R04617, EC 6.3.2.10). Catalysed by UDP-N-acetylmuramoyl-tripeptide--D-alanyl-D-alanine ligase: BN2458_PEG1220.
UDP-N-acetylmuramoyl-L-alanyl-D-glutamyl-6-carboxy-L-lysyl-D-alanyl-D-alanine + di-trans,poly-cis-Undecaprenyl phosphate => Undecaprenyl-diphospho-N-acetylmuramoyl-L-alanyl-D-glutamyl-meso-2,6-diaminopimeloyl-D-alanyl-D-alanine. UDP-N-acetylmuramoyl-L-alanyl-D-glutamyl-6-carboxy-L-lysyl-D-alanyl-D-alanine + di-trans,poly-cis-Undecaprenyl phosphate <=> UMP + Undecaprenyl-diphospho-N-acetylmuramoyl-L-alanyl-D-glutamyl-meso-2,6-diaminopimeloyl-D-alanyl-D-alanine (R05630, EC 2.7.8.13). Catalysed by phospho-N-acetylmuramoyl-pentapeptide-transferase: BN2458_PEG2009.
Undecaprenyl-diphospho-N-acetylmuramoyl-L-alanyl-D-glutamyl-meso-2,6-diaminopimeloyl-D-alanyl-D-alanine => Undecaprenyl-diphospho-N-acetylmuramoyl-(N-acetylglucosamine)-L-alanyl-D-glutamyl-meso-2,6-diaminopimeloyl-D-alanyl-D-alanine. Undecaprenyl-diphospho-N-acetylmuramoyl-L-alanyl-D-glutamyl-meso-2,6-diaminopimeloyl-D-alanyl-D-alanine + UDP-N-acetyl-alpha-D-glucosamine <=> Undecaprenyl-diphospho-N-acetylmuramoyl-(N-acetylglucosamine)-L-alanyl-D-glutamyl-meso-2,6-diaminopimeloyl-D-alanyl-D-alanine + UDP (R05032, EC 2.4.1.227). Catalysed by UDP-N-acetylglucosamine--N-acetylmuramyl-(pentapeptide) pyrophosphoryl-undecaprenol N-acetylglucosamine transferase: BN2458_PEG0243.
UDP-N-acetyl-3-(1-carboxyvinyl)-D-glucosamine => UDP-N-acetylmuramate. UDP-N-acetylmuramate + NADP+ <=> UDP-N-acetyl-3-(1-carboxyvinyl)-D-glucosamine + NADPH + H+ (R03192, EC 1.3.1.98). Catalysed by UDP-N-acetylmuramate dehydrogenase: BN2458_PEG0516.
D-Alanine <=> D-Alanyl-D-alanine. ATP + 2 D-Alanine <=> ADP + Orthophosphate + D-Alanyl-D-alanine (R01150, EC 6.3.2.4). Catalysed by D-alanine-D-alanine ligase: BN2458_PEG1223.
trans,trans-Farnesyl diphosphate => di-trans,poly-cis-Undecaprenyl diphosphate. trans,trans-Farnesyl diphosphate + 8 Isopentenyl diphosphate <=> di-trans,poly-cis-Undecaprenyl diphosphate + 8 Diphosphate (R06447, EC 2.5.1.31). Catalysed by undecaprenyl diphosphate synthase: BN2458_PEG0182.

## Other genes on the map
BN2458_PEG0460: Penicillin-insensitive transglycosylase & transpeptidase PBP-1C [K05367; EC 2.4.99.28]
BN2458_PEG0958: Cell division protein FtsI [Peptidoglycan synthetase] [K03587; EC 3.4.16.4]
BN2458_PEG1199: Cell division protein FtsW [K03588; EC 2.4.99.28]
BN2458_PEG1905: Multimodular transpeptidase-transglycosylase [K05366; EC 2.4.99.28, 3.4.16.4]
BN2458_PEG1986: Cell division protein FtsI [Peptidoglycan synthetase] [K05515; EC 3.4.16.4]

## Compounds on the reference map, across all species
UDP-N-acetyl-alpha-D-glucosamine; D-Alanine; trans,trans-Farnesyl diphosphate; UDP-N-acetylmuramoyl-L-alanyl-D-glutamate; D-Alanyl-D-alanine; UDP-N-acetylmuramate; UDP-N-acetylmuramoyl-L-alanine; di-trans,poly-cis-Undecaprenyl diphosphate; UDP-N-acetyl-3-(1-carboxyvinyl)-D-glucosamine; UDPMurNAc(oyl-L-Ala-D-gamma-Glu-L-Lys-D-Ala-D-Ala); MurAc(oyl-L-Ala-D-gamma-Glu-L-Lys-D-Ala-D-Ala)-diphospho-undecaprenol; UDP-N-acetylmuramoyl-L-alanyl-gamma-D-glutamyl-meso-2,6-diaminopimelate; UDP-N-acetylmuramoyl-L-alanyl-D-glutamyl-6-carboxy-L-lysyl-D-alanyl-D-alanine; UDP-N-acetylmuramoyl-L-alanyl-gamma-D-glutamyl-L-lysine; Undecaprenyl-diphospho-N-acetylmuramoyl-(N-acetylglucosamine)-L-alanyl-gamma-D-glutamyl-L-lysyl-D-alanyl-D-alanine; Undecaprenyl-diphospho-N-acetylmuramoyl-(N-acetylglucosamine)-L-alanyl-D-isoglutaminyl-L-lysyl-D-alanyl-D-alanine; Undecaprenyl-diphospho-N-acetylmuramoyl-(N-acetylglucosamine)-L-alanyl-D-isoglutaminyl-L-lysyl-(glycyl)5-D-alanyl-D-alanine; Crosslinked peptidoglycan; Undecaprenyl-diphospho-N-acetylmuramoyl-L-alanyl-D-glutamyl-meso-2,6-diaminopimeloyl-D-alanyl-D-alanine; Undecaprenyl-diphospho-N-acetylmuramoyl-(N-acetylglucosamine)-L-alanyl-D-glutamyl-meso-2,6-diaminopimeloyl-D-alanyl-D-alanine; Undecaprenyl-diphospho-N-acetylmuramoyl-(N-acetylglucosamine)-L-alanyl-D-isoglutaminyl-L-lysyl-(glycyl)-D-alanyl-D-alanine; Undecaprenyl-diphospho-N-acetylmuramoyl-(N-acetylglucosamine)-L-alanyl-D-isoglutaminyl-L-lysyl-(glycyl)3-D-alanyl-D-alanine; Undecaprenyl-diphospho-N-acetylmuramoyl-(N-acetylglucosamine)-L-alanyl-gamma-D-glutamyl-L-lysyl-(L-alanyl-L-alanyl)-D-alanyl-D-alanine; Undecaprenyl-diphospho-N-acetylmuramoyl-(N-acetylglucosamine)-L-alanyl-gamma-D-glutamyl-L-lysyl-(L-alanyl)-D-alanyl-D-alanine; di-trans,poly-cis-Undecaprenyl phosphate; di-trans,poly-cis-Undecaprenol; UDP-N-acetyl-alpha-D-muramoyl-L-alanyl-L-glutamate

## Related pathways
D-Amino acid metabolism; Amino sugar and nucleotide sugar metabolism; Terpenoid backbone biosynthesis
